Organism: Alicyclobacillus hesperidum. Proteins placed by automatic annotation (unreviewed entries).

Member: ribonucleoside-diphosphate reductase (EC 1.17.4.1). Genes: SAMN04489725_104202 (A0A1H2SRJ6), SAMN04489725_104201 (A0A1H2SRN4)
  a 2'-deoxyribonucleoside 5'-diphosphate + [thioredoxin]-disulfide + H2O = a ribonucleoside 5'-diphosphate + [thioredoxin]-dithiol [RHEA:23252]

Pathway: DNA replication (genetic information processing) in Alicyclobacillus hesperidum.
